A KEGG organism pathway
Organism: Borreliella spielmanii (Prokaryotes > Bacteria > Spirochaetota > Borreliella)
The steps and any description are KEGG's general ones. This genome's genes are matched to them by orthology.

Reaction sequence 1:
1) Glycerone phosphate <=> D-Glyceraldehyde 3-phosphate. D-Glyceraldehyde 3-phosphate <=> Glycerone phosphate (R01015, EC 5.3.1.1). Catalysed by triosephosphate isomerase (TIM): tpiA (QIA25_00880).
2) D-Glyceraldehyde 3-phosphate <=> 3-Phospho-D-glyceroyl phosphate. D-Glyceraldehyde 3-phosphate + Orthophosphate + NAD+ <=> 3-Phospho-D-glyceroyl phosphate + NADH + H+ (R01061, EC 1.2.1.12). Catalysed by glyceraldehyde 3-phosphate dehydrogenase (phosphorylating): gap (QIA25_00890).
3) 3-Phospho-D-glyceroyl phosphate <=> 3-Phospho-D-glycerate. ATP + 3-Phospho-D-glycerate <=> ADP + 3-Phospho-D-glyceroyl phosphate (R01512, EC 2.7.2.3). Catalysed by phosphoglycerate kinase: QIA25_00885.
4) 3-Phospho-D-glycerate <=> 2-Phospho-D-glycerate. 2-Phospho-D-glycerate <=> 3-Phospho-D-glycerate (R01518, EC 5.4.2.11). Catalysed by 2,3-bisphosphoglycerate-dependent phosphoglycerate mutase: gpmA (QIA25_03920).
5) 2-Phospho-D-glycerate <=> Phosphoenolpyruvate. 2-Phospho-D-glycerate <=> Phosphoenolpyruvate + H2O (R00658, EC 4.2.1.11). Catalysed by enolase 1/2/3: eno (QIA25_02255).
6) Phosphoenolpyruvate => Pyruvate. ATP + Pyruvate <=> ADP + Phosphoenolpyruvate (R00200, EC 2.7.1.40). Catalysed by pyruvate kinase: pyk (QIA25_02310).

Reaction sequence 2 (genes listed for only part of it):
1) alpha-D-Glucose => alpha-D-Glucose 6-phosphate. Reaction R01786 or R02189 or R09085. No gene is listed for this step.
2) alpha-D-Glucose 6-phosphate <=> D-Fructose 6-phosphate (R13199, EC 5.3.1.9). Catalysed by glucose-6-phosphate isomerase: QIA25_04285.
3) D-Fructose 6-phosphate => D-Fructose 1,6-bisphosphate. ATP + D-Fructose 6-phosphate <=> ADP + D-Fructose 1,6-bisphosphate (R00756, EC 2.7.1.11). Catalysed by 6-phosphofructokinase 1: QIA25_04270.
4) D-Fructose 1,6-bisphosphate <=> Glycerone phosphate + D-Glyceraldehyde 3-phosphate (R01068, EC 4.1.2.13). Catalysed by fructose-bisphosphate aldolase, class II: fbaA (QIA25_02815).
5) Glycerone phosphate <=> D-Glyceraldehyde 3-phosphate. Reaction R01015 (tpiA), as in step 1 of reaction sequence 1.
6) D-Glyceraldehyde 3-phosphate <=> 3-Phospho-D-glyceroyl phosphate. Reaction R01061 (gap), as in step 2 of reaction sequence 1.
7) 3-Phospho-D-glyceroyl phosphate <=> 3-Phospho-D-glycerate. Reaction R01512 (QIA25_00885), as in step 3 of reaction sequence 1.
8) 3-Phospho-D-glycerate <=> 2-Phospho-D-glycerate. Reaction R01518 (gpmA), as in step 4 of reaction sequence 1.
9) 2-Phospho-D-glycerate <=> Phosphoenolpyruvate. Reaction R00658 (eno), as in step 5 of reaction sequence 1.
10) Phosphoenolpyruvate => Pyruvate. Reaction R00200 (pyk), as in step 6 of reaction sequence 1.

Further reactions:
* alpha-D-Glucose 6-phosphate <=> beta-D-Glucose 6-phosphate (R02739, EC 5.3.1.9). Catalysed by glucose-6-phosphate isomerase: QIA25_04285.
* alpha-D-Glucose 6-phosphate <=> beta-D-Fructose 6-phosphate (R02740, EC 5.3.1.9). Catalysed by glucose-6-phosphate isomerase: QIA25_04285.
* D-Fructose 6-phosphate <=> D-Fructose 1,6-bisphosphate. Diphosphate + D-Fructose 6-phosphate <=> Orthophosphate + D-Fructose 1,6-bisphosphate (R00764, EC 2.7.1.90). Catalysed by diphosphate-dependent phosphofructokinase: QIA25_00710.
* (S)-Lactate <=> Pyruvate. (S)-Lactate + NAD+ <=> Pyruvate + NADH + H+ (R00703, EC 1.1.1.27). Catalysed by L-lactate dehydrogenase: QIA25_01035.
* D-Glucose => alpha-D-Glucose 6-phosphate. Protein N(pi)-phospho-L-histidine + D-Glucose <=> Protein histidine + alpha-D-Glucose 6-phosphate (R02738, EC 2.7.1.199). Catalysed by sugar PTS system EIIA component: crr (QIA25_03385); maltose/glucose PTS system EIICB component: QIA25_01180, QIA25_03855, QIA25_00135.
* Salicin => Salicin 6-phosphate. Protein N(pi)-phospho-L-histidine + Salicin <=> Protein histidine + Salicin 6-phosphate (R04394, EC 2.7.1.-). Catalysed by sugar PTS system EIIA component: crr.
* Arbutin => Arbutin 6-phosphate. Protein N(pi)-phospho-L-histidine + Arbutin <=> Protein histidine + Arbutin 6-phosphate (R05132, EC 2.7.1.-). Catalysed by sugar PTS system EIIA component: crr.

Name of this pathway: Glycolysis / Gluconeogenesis - Borreliella spielmanii
KEGG pathway bspi00010
Class: Metabolism > Carbohydrate metabolism

Glycolysis is the process of converting glucose into pyruvate and generating small amounts of ATP (energy) and NADH (reducing power). It is a central pathway that produces important precursor metabolites: six-carbon compounds of glucose-6P and fructose-6P and three-carbon compounds of glycerone-P, glyceraldehyde-3P, glycerate-3P, phosphoenolpyruvate, and pyruvate. Acetyl-CoA, another important precursor metabolite, is produced by oxidative decarboxylation of pyruvate. When the enzyme genes of this pathway are examined in completely sequenced genomes, the reaction steps of three-carbon compounds from glycerone-P to pyruvate form a conserved core module, which is found in almost all organisms and which sometimes contains operon structures in bacterial genomes. Gluconeogenesis is a synthesis pathway of glucose from noncarbohydrate precursors. It is essentially a reversal of glycolysis with minor variations of alternative paths.

Modules complete in this genome:
* Glycolysis, core module involving three-carbon compounds (M00002)
